Lipoprotein biosynthesis (diacylglyceryl transfer) in Cytobacillus praedii

Class: Protein modification. Proteins placed by automatic annotation (unreviewed entries).

Member: phosphatidylglycerol--prolipoprotein diacylglyceryl transferase (EC 2.5.1.145). Genes: lgt (E0Y62_01145, A0A4R1B720)
  L-cysteinyl-[prolipoprotein] + a 1,2-diacyl-sn-glycero-3-phospho-(1'-sn-glycerol) = an S-1,2-diacyl-sn-glyceryl-L-cysteinyl-[prolipoprotein] + sn-glycerol 1-phosphate + H(+) [RHEA:56712]
